Cell wall organisation > pectin > homogalacturonan > biosynthesis > GAUT1:GAUT7 galacturonosyltransferase heterodimer > component GAUT7
Vaccinium macrocarpon, MapMan bin assignment (PLAZA 5.0)

Identifier: 21.3.1.1.1.2
Parent bin: Cell wall organisation > pectin > homogalacturonan > biosynthesis > GAUT1:GAUT7 galacturonosyltransferase heterodimer

Genes assigned to this bin (1):
- vmacro20097
